Tetrahydrofolate interconversion in Roseivirga pacifica

Class: One-carbon metabolism. Proteins placed by automatic annotation (unreviewed entries).

Member: glycine hydroxymethyltransferase (EC 2.1.2.1). Genes: glyA (SAMN05216290_0772, A0A1I0MWS0)
  (6R)-5,10-methylene-5,6,7,8-tetrahydrofolate + glycine + H2O = (6S)-5,6,7,8-tetrahydrofolate + L-serine [RHEA:15481]
Member: methylenetetrahydrofolate reductase (NADH) (EC 1.5.1.54); methylenetetrahydrofolate reductase [NAD(P)H] (EC 1.5.1.20). Genes: SAMN05216290_2740 (A0A1I0QVB2)
  (6S)-5-methyl-5,6,7,8-tetrahydrofolate + NAD(+) = (6R)-5,10-methylene-5,6,7,8-tetrahydrofolate + NADH + H(+) [RHEA:19821]
Member: formate--tetrahydrofolate ligase (EC 6.3.4.3). Genes: fhs (SAMN05216290_3256, A0A1I0R8D6)
  (6S)-5,6,7,8-tetrahydrofolate + formate + ATP = (6R)-10-formyltetrahydrofolate + ADP + phosphate [RHEA:20221]
Member: methenyltetrahydrofolate cyclohydrolase (EC 3.5.4.9); methylenetetrahydrofolate dehydrogenase (NADP(+)) (EC 1.5.1.5). Genes: folD (SAMN05216290_0103, A0A1I0M7X8)
  (6R)-5,10-methenyltetrahydrofolate + H2O = (6R)-10-formyltetrahydrofolate + H(+) [RHEA:23700]
  (6R)-5,10-methylene-5,6,7,8-tetrahydrofolate + NADP(+) = (6R)-5,10-methenyltetrahydrofolate + NADPH [RHEA:22812]
